D-ribose degradation in Macaca fascicularis

Class: Carbohydrate metabolism. Proteins placed by automatic annotation (unreviewed entries).

Sub-pathway: D-ribose 5-phosphate from beta-D-ribopyranose
Step 2 of 2: ribokinase (EC 2.7.1.15). Genes: RBKS (G7PLX7)
  D-ribose + ATP = D-ribose 5-phosphate + ADP + H(+) [RHEA:13697]
